Nucleotides in Salinarimonas rosea DSM 21201
Subsystem of EMBL GEMs Salinarimonas rosea DSM 21201, a genome-scale metabolic model of Salinarimonas rosea DSM 21201. It holds 4 reactions and 3 genes.
The model file names no subsystems; reactions are grouped by the subsystem or pathway that their identifiers have in BiGG, VMH, KEGG or MetaCyc, so a group may be only a fragment of its pathway.

- DAMP + DATP ⇌ 2 DADP in the cytosol. Adenylate kinase (d form), encoded by WP_029031946.1.
- CMP + CTP ⇌ 2 CDP in the cytosol. Adenylate kinase, encoded by WP_029031946.1.
- CTP + DCMP ⇌ CDP + DCDP in the cytosol. Adenylate kinase, encoded by WP_029031946.1.
- ATP + H+ + Sulfate → Adenosine 5'-phosphosulfate + Diphosphate in the cytosol. Sulfate adenylyltransferase (EC 2.7.7.4), encoded by WP_029030428.1 and WP_029031454.1.

Genes: WP_029031946.1, WP_029030428.1, WP_029031454.1